Organism: Paradevosia shaoguanensis J5-3, genome GCF_016801025.1 (Alphaproteobacteria); 11 of 12 orthologous groups of one pathway present.

- ModA, ABC-type molybdate transport system, periplasmic component (COG0725): JNE37_RS04765 (WP_203065484.1, 224 aa), JNE37_RS11540 (WP_203062835.1, 248 aa)
- ModB, ABC-type molybdate transport system, permease component (COG4149): JNE37_RS11535 (WP_203062834.1, 227 aa)
- ModC, ABC-type molybdate transport system, ATPase component (COG4148): JNE37_RS11530 (WP_246513216.1, 357 aa)
- MoaA, GTP 3',8-cyclase MoaA (COG2896; EC 4.1.99.22): JNE37_RS01380 (WP_203065077.1, 344 aa)
- MoaC, Molybdenum cofactor biosynthesis enzyme MoaC (COG0315; EC 4.6.1.17): JNE37_RS18945 (WP_035038936.1, 158 aa)
- MoaE, Molybdopterin synthase catalytic subunit MoaE (COG0314; EC 2.8.1.12): JNE37_RS14155 (WP_035028344.1, 148 aa)
- MoaD, Molybdopterin synthase sulfur carrier subunit MoaD (COG1977; EC 2.8.1.12): JNE37_RS14160 (WP_182399664.1, 83 aa)
- MobA, Molybdopterin-guanine dinucleotide biosynthesis protein A (COG0746; EC 2.7.7.77): JNE37_RS20415 (WP_203064610.1, 209 aa)
- ThiF, Molybdopterin biosynthesis adenylyltransferase (COG0476; EC 2.7.7.80): JNE37_RS08000 (WP_203065887.1, 247 aa)
- MoeA, Molybdopterin Mo-transferase (COG0303; EC 2.10.1.1): JNE37_RS18940 (WP_203064312.1, 400 aa)
- MoaB, Molybdopterin adenylyltransferase MoaB/MogA (COG0521; EC 2.7.7.75): JNE37_RS04045 (WP_035028100.1, 186 aa)
Not found in this genome: MobB (COG1763)

Pathway or system: Molybdopterin biosynthesis.
